Organism: Vitis vinifera
Source: PlantRegMap (part 1 of 2)
Method: promoter scan with the factor's binding motif, no further support

Genes with the motif in their promoter (2257):
GSVIVG01000020001 GSVIVG01000027001 GSVIVG01000040001 GSVIVG01000056001 GSVIVG01000108001 GSVIVG01000109001 GSVIVG01000114001 GSVIVG01000116001 GSVIVG01000117001 GSVIVG01000118001 GSVIVG01000121001 GSVIVG01000123001 GSVIVG01000124001 GSVIVG01000131001 GSVIVG01000157001 GSVIVG01000170001 GSVIVG01000186001 GSVIVG01000191001 GSVIVG01000192001 GSVIVG01000212001 GSVIVG01000237001 GSVIVG01000245001 GSVIVG01000309001 GSVIVG01000378001 GSVIVG01000386001
GSVIVG01000399001 GSVIVG01000448001 GSVIVG01000454001 GSVIVG01000458001 GSVIVG01000516001 GSVIVG01000546001 GSVIVG01000576001 GSVIVG01000598001 GSVIVG01000669001 GSVIVG01000710001 GSVIVG01000724001 GSVIVG01000731001 GSVIVG01000735001 GSVIVG01000755001 GSVIVG01000771001 GSVIVG01000793001 GSVIVG01000823001 GSVIVG01000832001 GSVIVG01000839001 GSVIVG01000858001 GSVIVG01000871001 GSVIVG01000924001 GSVIVG01000932001 GSVIVG01000938001 GSVIVG01000954001
GSVIVG01000967001 GSVIVG01000975001 GSVIVG01001056001 GSVIVG01001064001 GSVIVG01001070001 GSVIVG01001092001 GSVIVG01001097001 GSVIVG01001126001 GSVIVG01001157001 GSVIVG01001158001 GSVIVG01001165001 GSVIVG01001170001 GSVIVG01001196001 GSVIVG01001198001 GSVIVG01001202001 GSVIVG01001205001 GSVIVG01001227001 GSVIVG01001268001 GSVIVG01001269001 GSVIVG01001279001 GSVIVG01001282001 GSVIVG01001284001 GSVIVG01001304001 GSVIVG01001308001 GSVIVG01001340001
GSVIVG01001347001 GSVIVG01001367001 GSVIVG01001406001 GSVIVG01001439001 GSVIVG01001466001 GSVIVG01001467001 GSVIVG01001473001 GSVIVG01001528001 GSVIVG01001543001 GSVIVG01001590001 GSVIVG01001597001 GSVIVG01001675001 GSVIVG01001687001 GSVIVG01001689001 GSVIVG01001692001 GSVIVG01001693001 GSVIVG01001741001 GSVIVG01001769001 GSVIVG01001830001 GSVIVG01001833001 GSVIVG01001837001 GSVIVG01001841001 GSVIVG01001847001 GSVIVG01001853001 GSVIVG01001903001
GSVIVG01001925001 GSVIVG01001935001 GSVIVG01001943001 GSVIVG01001979001 GSVIVG01001980001 GSVIVG01002020001 GSVIVG01002031001 GSVIVG01002058001 GSVIVG01002061001 GSVIVG01002270001 GSVIVG01002334001 GSVIVG01002377001 GSVIVG01002389001 GSVIVG01002467001 GSVIVG01002530001 GSVIVG01002630001 GSVIVG01002631001 GSVIVG01002632001 GSVIVG01002667001 GSVIVG01002712001 GSVIVG01002735001 GSVIVG01002745001 GSVIVG01002746001 GSVIVG01002790001 GSVIVG01002816001
GSVIVG01002959001 GSVIVG01003078001 GSVIVG01003129001 GSVIVG01003136001 GSVIVG01003137001 GSVIVG01003140001 GSVIVG01003146001 GSVIVG01003148001 GSVIVG01003168001 GSVIVG01003169001 GSVIVG01003193001 GSVIVG01003209001 GSVIVG01003212001 GSVIVG01003229001 GSVIVG01003247001 GSVIVG01003267001 GSVIVG01003301001 GSVIVG01003322001 GSVIVG01003328001 GSVIVG01003331001 GSVIVG01003337001 GSVIVG01003349001 GSVIVG01003360001 GSVIVG01003416001 GSVIVG01003419001
GSVIVG01003433001 GSVIVG01003437001 GSVIVG01003495001 GSVIVG01003502001 GSVIVG01003555001 GSVIVG01003567001 GSVIVG01003603001 GSVIVG01003606001 GSVIVG01003608001 GSVIVG01003609001 GSVIVG01003654001 GSVIVG01003660001 GSVIVG01003666001 GSVIVG01003670001 GSVIVG01003674001 GSVIVG01003677001 GSVIVG01003687001 GSVIVG01003701001 GSVIVG01003715001 GSVIVG01003749001 GSVIVG01003753001 GSVIVG01003774001 GSVIVG01003776001 GSVIVG01003777001 GSVIVG01003814001
GSVIVG01003819001 GSVIVG01003838001 GSVIVG01003841001 GSVIVG01003903001 GSVIVG01003912001 GSVIVG01003926001 GSVIVG01003927001 GSVIVG01003939001 GSVIVG01003941001 GSVIVG01003964001 GSVIVG01003967001 GSVIVG01003973001 GSVIVG01003975001 GSVIVG01003976001 GSVIVG01003978001 GSVIVG01003984001 GSVIVG01003988001 GSVIVG01004000001 GSVIVG01004095001 GSVIVG01004102001 GSVIVG01004104001 GSVIVG01004113001 GSVIVG01004125001 GSVIVG01004331001 GSVIVG01004373001
GSVIVG01004375001 GSVIVG01004399001 GSVIVG01004440001 GSVIVG01004503001 GSVIVG01004564001 GSVIVG01004584001 GSVIVG01004634001 GSVIVG01004648001 GSVIVG01004715001 GSVIVG01004734001 GSVIVG01004735001 GSVIVG01004787001 GSVIVG01004788001 GSVIVG01004794001 GSVIVG01004800001 GSVIVG01004810001 GSVIVG01004816001 GSVIVG01004839001 GSVIVG01004867001 GSVIVG01004939001 GSVIVG01004940001 GSVIVG01004943001 GSVIVG01004945001 GSVIVG01004966001 GSVIVG01004967001
GSVIVG01005079001 GSVIVG01005090001 GSVIVG01005092001 GSVIVG01005136001 GSVIVG01005137001 GSVIVG01005153001 GSVIVG01005203001 GSVIVG01005210001 GSVIVG01005227001 GSVIVG01005301001 GSVIVG01005382001 GSVIVG01005416001 GSVIVG01005450001 GSVIVG01005642001 GSVIVG01005700001 GSVIVG01005714001 GSVIVG01005747001 GSVIVG01005814001 GSVIVG01005874001 GSVIVG01005878001 GSVIVG01005967001 GSVIVG01006044001 GSVIVG01006068001 GSVIVG01006076001 GSVIVG01006086001
GSVIVG01006094001 GSVIVG01006111001 GSVIVG01006145001 GSVIVG01006148001 GSVIVG01006203001 GSVIVG01006204001 GSVIVG01006205001 GSVIVG01006215001 GSVIVG01006218001 GSVIVG01006231001 GSVIVG01006265001 GSVIVG01006267001 GSVIVG01006270001 GSVIVG01006276001 GSVIVG01006277001 GSVIVG01006294001 GSVIVG01006301001 GSVIVG01006336001 GSVIVG01006338001 GSVIVG01006366001 GSVIVG01006384001 GSVIVG01006449001 GSVIVG01006470001 GSVIVG01006476001 GSVIVG01006480001
GSVIVG01006484001 GSVIVG01006533001 GSVIVG01006541001 GSVIVG01006626001 GSVIVG01006670001 GSVIVG01006679001 GSVIVG01006680001 GSVIVG01006682001 GSVIVG01006689001 GSVIVG01006714001 GSVIVG01006717001 GSVIVG01006741001 GSVIVG01006772001 GSVIVG01006778001 GSVIVG01006794001 GSVIVG01006796001 GSVIVG01006895001 GSVIVG01006947001 GSVIVG01006978001 GSVIVG01006980001 GSVIVG01006982001 GSVIVG01007010001 GSVIVG01007052001 GSVIVG01007063001 GSVIVG01007064001
GSVIVG01007072001 GSVIVG01007119001 GSVIVG01007152001 GSVIVG01007186001 GSVIVG01007192001 GSVIVG01007214001 GSVIVG01007239001 GSVIVG01007270001 GSVIVG01007271001 GSVIVG01007272001 GSVIVG01007330001 GSVIVG01007435001 GSVIVG01007445001 GSVIVG01007470001 GSVIVG01007521001 GSVIVG01007522001 GSVIVG01007544001 GSVIVG01007545001 GSVIVG01007574001 GSVIVG01007644001 GSVIVG01007659001 GSVIVG01007660001 GSVIVG01007682001 GSVIVG01007683001 GSVIVG01007772001
GSVIVG01007781001 GSVIVG01007791001 GSVIVG01007826001 GSVIVG01007830001 GSVIVG01007844001 GSVIVG01007847001 GSVIVG01007856001 GSVIVG01007874001 GSVIVG01007875001 GSVIVG01007955001 GSVIVG01007963001 GSVIVG01007964001 GSVIVG01007990001 GSVIVG01007996001 GSVIVG01008025001 GSVIVG01008057001 GSVIVG01008058001 GSVIVG01008068001 GSVIVG01008069001 GSVIVG01008077001 GSVIVG01008080001 GSVIVG01008105001 GSVIVG01008112001 GSVIVG01008125001 GSVIVG01008132001
GSVIVG01008143001 GSVIVG01008156001 GSVIVG01008161001 GSVIVG01008164001 GSVIVG01008166001 GSVIVG01008168001 GSVIVG01008169001 GSVIVG01008200001 GSVIVG01008217001 GSVIVG01008235001 GSVIVG01008252001 GSVIVG01008253001 GSVIVG01008284001 GSVIVG01008308001 GSVIVG01008311001 GSVIVG01008317001 GSVIVG01008319001 GSVIVG01008328001 GSVIVG01008346001 GSVIVG01008363001 GSVIVG01008364001 GSVIVG01008379001 GSVIVG01008385001 GSVIVG01008407001 GSVIVG01008430001
GSVIVG01008446001 GSVIVG01008464001 GSVIVG01008475001 GSVIVG01008476001 GSVIVG01008489001 GSVIVG01008491001 GSVIVG01008535001 GSVIVG01008543001 GSVIVG01008547001 GSVIVG01008560001 GSVIVG01008573001 GSVIVG01008583001 GSVIVG01008590001 GSVIVG01008591001 GSVIVG01008603001 GSVIVG01008611001 GSVIVG01008620001 GSVIVG01008623001 GSVIVG01008631001 GSVIVG01008635001 GSVIVG01008640001 GSVIVG01008655001 GSVIVG01008665001 GSVIVG01008668001 GSVIVG01008677001
GSVIVG01008683001 GSVIVG01008696001 GSVIVG01008711001 GSVIVG01008723001 GSVIVG01008726001 GSVIVG01008733001 GSVIVG01008777001 GSVIVG01008789001 GSVIVG01008797001 GSVIVG01008807001 GSVIVG01008831001 GSVIVG01008834001 GSVIVG01008835001 GSVIVG01008838001 GSVIVG01008843001 GSVIVG01008850001 GSVIVG01008872001 GSVIVG01008876001 GSVIVG01008878001 GSVIVG01008886001 GSVIVG01008921001 GSVIVG01008930001 GSVIVG01008932001 GSVIVG01008945001 GSVIVG01008960001
GSVIVG01009002001 GSVIVG01009005001 GSVIVG01009040001 GSVIVG01009063001 GSVIVG01009066001 GSVIVG01009070001 GSVIVG01009071001 GSVIVG01009098001 GSVIVG01009103001 GSVIVG01009129001 GSVIVG01009160001 GSVIVG01009177001 GSVIVG01009181001 GSVIVG01009184001 GSVIVG01009189001 GSVIVG01009192001 GSVIVG01009197001 GSVIVG01009198001 GSVIVG01009221001 GSVIVG01009238001 GSVIVG01009267001 GSVIVG01009289001 GSVIVG01009294001 GSVIVG01009321001 GSVIVG01009328001
GSVIVG01009333001 GSVIVG01009335001 GSVIVG01009363001 GSVIVG01009364001 GSVIVG01009382001 GSVIVG01009433001 GSVIVG01009442001 GSVIVG01009444001 GSVIVG01009447001 GSVIVG01009450001 GSVIVG01009455001 GSVIVG01009470001 GSVIVG01009474001 GSVIVG01009485001 GSVIVG01009518001 GSVIVG01009556001 GSVIVG01009565001 GSVIVG01009575001 GSVIVG01009583001 GSVIVG01009584001 GSVIVG01009589001 GSVIVG01009633001 GSVIVG01009640001 GSVIVG01009650001 GSVIVG01009677001
GSVIVG01009687001 GSVIVG01009688001 GSVIVG01009695001 GSVIVG01009710001 GSVIVG01009713001 GSVIVG01009721001 GSVIVG01009725001 GSVIVG01009726001 GSVIVG01009727001 GSVIVG01009728001 GSVIVG01009742001 GSVIVG01009751001 GSVIVG01009766001 GSVIVG01009811001 GSVIVG01009816001 GSVIVG01009829001 GSVIVG01009836001 GSVIVG01009846001 GSVIVG01009870001 GSVIVG01009871001 GSVIVG01009876001 GSVIVG01009877001 GSVIVG01009889001 GSVIVG01009893001 GSVIVG01009894001
GSVIVG01009896001 GSVIVG01009897001 GSVIVG01009899001 GSVIVG01009903001 GSVIVG01009918001 GSVIVG01009919001 GSVIVG01009926001 GSVIVG01009935001 GSVIVG01009951001 GSVIVG01009968001 GSVIVG01010033001 GSVIVG01010071001 GSVIVG01010108001 GSVIVG01010112001 GSVIVG01010118001 GSVIVG01010122001 GSVIVG01010209001 GSVIVG01010212001 GSVIVG01010232001 GSVIVG01010233001 GSVIVG01010251001 GSVIVG01010284001 GSVIVG01010307001 GSVIVG01010342001 GSVIVG01010358001
GSVIVG01010359001 GSVIVG01010374001 GSVIVG01010384001 GSVIVG01010470001 GSVIVG01010498001 GSVIVG01010505001 GSVIVG01010521001 GSVIVG01010547001 GSVIVG01010549001 GSVIVG01010599001 GSVIVG01010604001 GSVIVG01010613001 GSVIVG01010654001 GSVIVG01010657001 GSVIVG01010667001 GSVIVG01010684001 GSVIVG01010731001 GSVIVG01010750001 GSVIVG01010752001 GSVIVG01010755001 GSVIVG01010767001 GSVIVG01010769001 GSVIVG01010770001 GSVIVG01010771001 GSVIVG01010858001
GSVIVG01010859001 GSVIVG01010906001 GSVIVG01010945001 GSVIVG01010987001 GSVIVG01010995001 GSVIVG01011001001 GSVIVG01011002001 GSVIVG01011007001 GSVIVG01011008001 GSVIVG01011052001 GSVIVG01011065001 GSVIVG01011108001 GSVIVG01011117001 GSVIVG01011129001 GSVIVG01011149001 GSVIVG01011160001 GSVIVG01011183001 GSVIVG01011279001 GSVIVG01011306001 GSVIVG01011324001 GSVIVG01011330001 GSVIVG01011351001 GSVIVG01011392001 GSVIVG01011400001 GSVIVG01011408001
GSVIVG01011420001 GSVIVG01011438001 GSVIVG01011442001 GSVIVG01011468001 GSVIVG01011475001 GSVIVG01011482001 GSVIVG01011503001 GSVIVG01011543001 GSVIVG01011561001 GSVIVG01011562001 GSVIVG01011607001 GSVIVG01011608001 GSVIVG01011629001 GSVIVG01011632001 GSVIVG01011659001 GSVIVG01011660001 GSVIVG01011690001 GSVIVG01011692001 GSVIVG01011694001 GSVIVG01011747001 GSVIVG01011751001 GSVIVG01011754001 GSVIVG01011756001 GSVIVG01011781001 GSVIVG01011796001
GSVIVG01011798001 GSVIVG01011808001 GSVIVG01011834001 GSVIVG01011853001 GSVIVG01011861001 GSVIVG01011879001 GSVIVG01011886001 GSVIVG01011911001 GSVIVG01011919001 GSVIVG01011926001 GSVIVG01011928001 GSVIVG01011943001 GSVIVG01011948001 GSVIVG01011949001 GSVIVG01011955001 GSVIVG01011962001 GSVIVG01011963001 GSVIVG01011976001 GSVIVG01012027001 GSVIVG01012030001 GSVIVG01012031001 GSVIVG01012035001 GSVIVG01012044001 GSVIVG01012101001 GSVIVG01012120001
GSVIVG01012124001 GSVIVG01012136001 GSVIVG01012140001 GSVIVG01012148001 GSVIVG01012163001 GSVIVG01012167001 GSVIVG01012177001 GSVIVG01012193001 GSVIVG01012205001 GSVIVG01012217001 GSVIVG01012231001 GSVIVG01012239001 GSVIVG01012244001 GSVIVG01012300001 GSVIVG01012359001 GSVIVG01012446001 GSVIVG01012452001 GSVIVG01012495001 GSVIVG01012518001 GSVIVG01012567001 GSVIVG01012622001 GSVIVG01012652001 GSVIVG01012655001 GSVIVG01012659001 GSVIVG01012661001
GSVIVG01012670001 GSVIVG01012682001 GSVIVG01012686001 GSVIVG01012712001 GSVIVG01012718001 GSVIVG01012726001 GSVIVG01012731001 GSVIVG01012733001 GSVIVG01012737001 GSVIVG01012739001 GSVIVG01012741001 GSVIVG01012766001 GSVIVG01012805001 GSVIVG01012808001 GSVIVG01012827001 GSVIVG01012840001 GSVIVG01012847001 GSVIVG01012848001 GSVIVG01012853001 GSVIVG01012857001 GSVIVG01012863001 GSVIVG01012981001 GSVIVG01013021001 GSVIVG01013056001 GSVIVG01013057001
GSVIVG01013058001 GSVIVG01013073001 GSVIVG01013079001 GSVIVG01013107001 GSVIVG01013113001 GSVIVG01013115001 GSVIVG01013124001 GSVIVG01013133001 GSVIVG01013143001 GSVIVG01013145001 GSVIVG01013155001 GSVIVG01013156001 GSVIVG01013178001 GSVIVG01013201001 GSVIVG01013266001 GSVIVG01013272001 GSVIVG01013283001 GSVIVG01013288001 GSVIVG01013329001 GSVIVG01013340001 GSVIVG01013350001 GSVIVG01013353001 GSVIVG01013362001 GSVIVG01013363001 GSVIVG01013398001
GSVIVG01013406001 GSVIVG01013471001 GSVIVG01013482001 GSVIVG01013487001 GSVIVG01013493001 GSVIVG01013538001 GSVIVG01013544001 GSVIVG01013545001 GSVIVG01013555001 GSVIVG01013557001 GSVIVG01013566001 GSVIVG01013607001 GSVIVG01013632001 GSVIVG01013666001 GSVIVG01013668001 GSVIVG01013700001 GSVIVG01013702001 GSVIVG01013705001 GSVIVG01013708001 GSVIVG01013788001 GSVIVG01013805001 GSVIVG01013827001 GSVIVG01013841001 GSVIVG01013845001 GSVIVG01013847001
GSVIVG01013855001 GSVIVG01013920001 GSVIVG01013935001 GSVIVG01014022001 GSVIVG01014053001 GSVIVG01014074001 GSVIVG01014083001 GSVIVG01014120001 GSVIVG01014127001 GSVIVG01014154001 GSVIVG01014169001 GSVIVG01014187001 GSVIVG01014206001 GSVIVG01014217001 GSVIVG01014227001 GSVIVG01014240001 GSVIVG01014243001 GSVIVG01014245001 GSVIVG01014247001 GSVIVG01014287001 GSVIVG01014291001 GSVIVG01014302001 GSVIVG01014304001 GSVIVG01014319001 GSVIVG01014320001
GSVIVG01014343001 GSVIVG01014346001 GSVIVG01014349001 GSVIVG01014361001 GSVIVG01014375001 GSVIVG01014382001 GSVIVG01014385001 GSVIVG01014397001 GSVIVG01014405001 GSVIVG01014428001 GSVIVG01014451001 GSVIVG01014461001 GSVIVG01014488001 GSVIVG01014508001 GSVIVG01014548001 GSVIVG01014553001 GSVIVG01014573001 GSVIVG01014604001 GSVIVG01014647001 GSVIVG01014650001 GSVIVG01014673001 GSVIVG01014675001 GSVIVG01014680001 GSVIVG01014769001 GSVIVG01014774001
GSVIVG01014799001 GSVIVG01014800001 GSVIVG01014834001 GSVIVG01014862001 GSVIVG01015008001 GSVIVG01015009001 GSVIVG01015018001 GSVIVG01015019001 GSVIVG01015020001 GSVIVG01015036001 GSVIVG01015054001 GSVIVG01015067001 GSVIVG01015071001 GSVIVG01015081001 GSVIVG01015139001 GSVIVG01015140001 GSVIVG01015162001 GSVIVG01015164001 GSVIVG01015184001 GSVIVG01015232001 GSVIVG01015233001 GSVIVG01015236001 GSVIVG01015248001 GSVIVG01015287001 GSVIVG01015292001
GSVIVG01015293001 GSVIVG01015294001 GSVIVG01015301001 GSVIVG01015302001 GSVIVG01015322001 GSVIVG01015330001 GSVIVG01015363001 GSVIVG01015379001 GSVIVG01015385001 GSVIVG01015389001 GSVIVG01015407001 GSVIVG01015437001 GSVIVG01015448001 GSVIVG01015464001 GSVIVG01015485001 GSVIVG01015488001 GSVIVG01015518001 GSVIVG01015536001 GSVIVG01015549001 GSVIVG01015556001 GSVIVG01015563001 GSVIVG01015567001 GSVIVG01015577001 GSVIVG01015580001 GSVIVG01015589001
GSVIVG01015590001 GSVIVG01015594001 GSVIVG01015596001 GSVIVG01015601001 GSVIVG01015624001 GSVIVG01015630001 GSVIVG01015672001 GSVIVG01015722001 GSVIVG01015726001 GSVIVG01015772001 GSVIVG01015811001 GSVIVG01015813001 GSVIVG01015825001 GSVIVG01015867001 GSVIVG01015874001 GSVIVG01015876001 GSVIVG01015884001 GSVIVG01015897001 GSVIVG01015920001 GSVIVG01015958001 GSVIVG01015983001 GSVIVG01016020001 GSVIVG01016062001 GSVIVG01016101001 GSVIVG01016122001
GSVIVG01016123001 GSVIVG01016128001 GSVIVG01016131001 GSVIVG01016164001 GSVIVG01016189001 GSVIVG01016190001 GSVIVG01016191001 GSVIVG01016193001 GSVIVG01016196001 GSVIVG01016197001 GSVIVG01016200001 GSVIVG01016219001 GSVIVG01016221001 GSVIVG01016225001 GSVIVG01016240001 GSVIVG01016245001 GSVIVG01016250001 GSVIVG01016265001 GSVIVG01016276001 GSVIVG01016285001 GSVIVG01016286001 GSVIVG01016293001 GSVIVG01016330001 GSVIVG01016335001 GSVIVG01016337001
GSVIVG01016345001 GSVIVG01016360001 GSVIVG01016366001 GSVIVG01016383001 GSVIVG01016386001 GSVIVG01016388001 GSVIVG01016390001 GSVIVG01016431001 GSVIVG01016436001 GSVIVG01016467001 GSVIVG01016472001 GSVIVG01016478001 GSVIVG01016497001 GSVIVG01016528001 GSVIVG01016551001 GSVIVG01016553001 GSVIVG01016556001 GSVIVG01016560001 GSVIVG01016564001 GSVIVG01016576001 GSVIVG01016583001 GSVIVG01016599001 GSVIVG01016615001 GSVIVG01016617001 GSVIVG01016621001
GSVIVG01016639001 GSVIVG01016664001 GSVIVG01016666001 GSVIVG01016667001 GSVIVG01016693001 GSVIVG01016695001 GSVIVG01016703001 GSVIVG01016712001 GSVIVG01016713001 GSVIVG01016750001 GSVIVG01016751001 GSVIVG01016752001 GSVIVG01016764001 GSVIVG01016766001 GSVIVG01016771001 GSVIVG01016807001 GSVIVG01016814001 GSVIVG01016815001 GSVIVG01016830001 GSVIVG01016833001 GSVIVG01016889001 GSVIVG01016904001 GSVIVG01016926001 GSVIVG01016927001 GSVIVG01016951001
GSVIVG01016956001 GSVIVG01016991001 GSVIVG01016998001 GSVIVG01017003001 GSVIVG01017049001 GSVIVG01017081001 GSVIVG01017082001 GSVIVG01017098001 GSVIVG01017099001 GSVIVG01017115001 GSVIVG01017117001 GSVIVG01017129001 GSVIVG01017147001 GSVIVG01017206001 GSVIVG01017207001 GSVIVG01017246001 GSVIVG01017291001 GSVIVG01017293001 GSVIVG01017297001 GSVIVG01017298001 GSVIVG01017301001 GSVIVG01017315001 GSVIVG01017342001 GSVIVG01017376001 GSVIVG01017379001
GSVIVG01017397001 GSVIVG01017465001 GSVIVG01017512001 GSVIVG01017543001 GSVIVG01017556001 GSVIVG01017582001 GSVIVG01017593001 GSVIVG01017599001 GSVIVG01017645001 GSVIVG01017656001 GSVIVG01017675001 GSVIVG01017693001 GSVIVG01017717001 GSVIVG01017730001 GSVIVG01017754001 GSVIVG01017761001 GSVIVG01017774001 GSVIVG01017782001 GSVIVG01017784001 GSVIVG01017787001 GSVIVG01017793001 GSVIVG01017800001 GSVIVG01017811001 GSVIVG01017838001 GSVIVG01017849001
GSVIVG01017857001 GSVIVG01017887001 GSVIVG01017902001 GSVIVG01017903001 GSVIVG01017904001 GSVIVG01017918001 GSVIVG01017921001 GSVIVG01017938001 GSVIVG01017942001 GSVIVG01017976001 GSVIVG01017998001 GSVIVG01018021001 GSVIVG01018030001 GSVIVG01018031001 GSVIVG01018037001 GSVIVG01018038001 GSVIVG01018040001 GSVIVG01018045001 GSVIVG01018052001 GSVIVG01018076001 GSVIVG01018077001 GSVIVG01018083001 GSVIVG01018104001 GSVIVG01018153001 GSVIVG01018165001
GSVIVG01018180001 GSVIVG01018186001 GSVIVG01018206001 GSVIVG01018208001 GSVIVG01018217001 GSVIVG01018218001 GSVIVG01018275001 GSVIVG01018276001 GSVIVG01018278001 GSVIVG01018281001 GSVIVG01018284001 GSVIVG01018288001 GSVIVG01018295001 GSVIVG01018296001 GSVIVG01018306001 GSVIVG01018314001 GSVIVG01018398001 GSVIVG01018418001 GSVIVG01018447001 GSVIVG01018449001 GSVIVG01018462001 GSVIVG01018464001 GSVIVG01018495001 GSVIVG01018506001 GSVIVG01018516001
GSVIVG01018556001 GSVIVG01018574001 GSVIVG01018596001 GSVIVG01018620001 GSVIVG01018623001 GSVIVG01018629001 GSVIVG01018722001 GSVIVG01018728001 GSVIVG01018739001 GSVIVG01018740001 GSVIVG01018742001 GSVIVG01018743001 GSVIVG01018744001 GSVIVG01018745001 GSVIVG01018751001 GSVIVG01018767001 GSVIVG01018773001 GSVIVG01018777001 GSVIVG01018783001 GSVIVG01018793001 GSVIVG01018796001 GSVIVG01018803001 GSVIVG01018807001 GSVIVG01018810001 GSVIVG01018833001
GSVIVG01018844001 GSVIVG01018854001 GSVIVG01018862001 GSVIVG01018875001 GSVIVG01018890001 GSVIVG01018936001 GSVIVG01018940001 GSVIVG01018943001 GSVIVG01018957001 GSVIVG01018959001 GSVIVG01018981001 GSVIVG01018982001 GSVIVG01018984001 GSVIVG01018988001 GSVIVG01018992001 GSVIVG01019000001 GSVIVG01019043001 GSVIVG01019116001 GSVIVG01019143001 GSVIVG01019145001 GSVIVG01019146001 GSVIVG01019198001 GSVIVG01019222001 GSVIVG01019252001 GSVIVG01019272001
GSVIVG01019284001 GSVIVG01019382001 GSVIVG01019383001 GSVIVG01019388001 GSVIVG01019393001 GSVIVG01019407001 GSVIVG01019426001 GSVIVG01019427001 GSVIVG01019447001 GSVIVG01019453001 GSVIVG01019454001 GSVIVG01019471001 GSVIVG01019489001 GSVIVG01019491001 GSVIVG01019494001 GSVIVG01019514001 GSVIVG01019518001 GSVIVG01019545001 GSVIVG01019552001 GSVIVG01019555001 GSVIVG01019560001 GSVIVG01019566001 GSVIVG01019593001 GSVIVG01019611001 GSVIVG01019648001
GSVIVG01019664001 GSVIVG01019667001 GSVIVG01019669001 GSVIVG01019680001 GSVIVG01019685001 GSVIVG01019692001 GSVIVG01019734001 GSVIVG01019770001 GSVIVG01019775001 GSVIVG01019780001 GSVIVG01019826001 GSVIVG01019835001 GSVIVG01019836001 GSVIVG01019838001 GSVIVG01019840001 GSVIVG01019849001 GSVIVG01019914001 GSVIVG01019917001 GSVIVG01019918001 GSVIVG01019920001 GSVIVG01019922001 GSVIVG01019953001 GSVIVG01019959001 GSVIVG01019965001 GSVIVG01019980001
GSVIVG01019982001 GSVIVG01019993001 GSVIVG01020020001 GSVIVG01020023001 GSVIVG01020050001 GSVIVG01020057001 GSVIVG01020091001 GSVIVG01020095001 GSVIVG01020104001 GSVIVG01020128001 GSVIVG01020146001 GSVIVG01020167001 GSVIVG01020179001 GSVIVG01020181001 GSVIVG01020228001 GSVIVG01020229001 GSVIVG01020265001 GSVIVG01020363001 GSVIVG01020407001 GSVIVG01020431001 GSVIVG01020432001 GSVIVG01020479001 GSVIVG01020482001 GSVIVG01020495001 GSVIVG01020511001

Regulon: GSVIVG01006269001 targets
